Exchange and demand reactions in Actinomadura flavalba DSM 45200
Subsystem of EMBL GEMs Actinomadura flavalba DSM 45200, a genome-scale metabolic model of Actinomadura flavalba DSM 45200. It holds 180 reactions.

Boundary reactions, extracellular space, both ways: (S)-Propane-1,2-diol; D-Glucose; H2O; H+; 2 Hydroxymethyl phenol; L-Leucine; 3 Hydroxyphenylacetic acid; 3-Methylbutanoic acid; L-alanine-D-glutamate-meso-2,6-diaminoheptanedioate; 4-Hydroxybenzaldehyde; 4-Hydroxybenzoate; Chloride; L-alanine-D-glutamate-meso-2,6-diaminoheptanedioate-D-alanine; L-Arabinose; L Arabinitol; 4-Aminobutanoate; Acetaldehyde; Acetate; Choline; Phosphate; Acetyl-cystine-bimane; Ammonium; Adenine; Acetamide; D-Alanyl-D-alanine; L-Cysteine; D-Alanine; L-Glutamine; L-Threonine; L-Arginine; AMP; Cys-Gly; Maltose; N-Acetyl-D-glucosamine(anhydrous)N-Acetylmuramic acid; D Arabinose; Fe3+; Arbutin; L-Lysine; Ornithine; Arsenite; Arsenate; Potassium; L-Proline; Beta-Alanine; Cellobiose; Methanol; Bimane; Butanesulfonate; Butanesulfonate; Butyrate (n-C4:0); Benzyl alcohol; Benzoate; Calcium; Catechol; Choline sulfate; Citrate; Magnesium; Mn2+; Co2+; Zinc; Formate; Oxalate; CMP; CO2; L-Carnitine; Cytosine; Cu2+; O2; L-Glutamate; Cytidine; Diacetyl; Deoxyadenosine; DAMP; Decanoate (n-C10:0); DCMP; Deoxycytidine; 2-Dehydro-3-deoxy-D-gluconate; DGMP; Deoxyguanosine; D-Lactate; Deoxyribose; DTMP; D-Galacturonate; Ethanolamine; Ethanesulfonate; Ethanesulfonate; Ethanol; H2; Fe2+; Enterochelin; Glycerophosphoglycerol; D-Galactose; Beta D-Galactose; D-Galactonate; Reduced glutathione; D-Glucuronate; Beta-1,3/1,4-glucan (Barley, n=6, Glc beta1->3,4 Glc); Beta-1,3/1,4-glucan (Barley, n=4, Glc beta1->3,4 Glc); D-Glyceraldehyde; Glycine betaine; Glycolate; Glycerol; GMP; Guanine; Hydrogen sulfide; 3-hydroxycinnamic acid; Protoheme; Hexanesulfonate; L-Histidine; 4-Hydroxyphenylacetate; 3-(3-hydroxy-phenyl)propionate; Hydroquinone; Hypoxanthine; Taurine; Isobutyrate; L-Isoleucine; IMP; Isethionic acid; Isethionate; Lactose; L-Lactate; Laminaribiose; Maltoheptaose; Two linked disacharide pentapeptide murein units (uncrosslinked, middle of chain); Two disacharide linked murein units, pentapeptide crosslinked tetrapeptide (A2pm->D-ala) (middle of chain); Two disacharide linked murein units, pentapeptide corsslinked tripeptide (A2pm->A2pm) (middle of chain); Three linked disacharide pentapeptide murein units (uncrosslinked, middle of chain); Three disacharide linked murein units (pentapeptide crosslinked tetrapeptide (A2pm->D-ala) tetrapeptide corsslinked tetrapeptide (A2pm->D-ala)) (middle of chain); Two disacharide linked murein units, tetrapeptide corsslinked tetrapeptide (A2pm->D-ala) (middle of chain); Three disacharide linked murein units (tetrapeptide crosslinked tetrapeptide (A2pm->D-ala) & tetrapeptide corsslinked tetrapeptide (A2pm->D-ala)) (middle of chain); Two linked disacharide pentapeptide and tetrapeptide murein units (uncrosslinked, middle of chain); Two linked disacharide tetrapeptide murein units (uncrosslinked, middle of chain); Two linked disacharide tetrapeptide and tripeptide murein units (uncrosslinked, middle of chain); Two linked disacharide pentapeptide and tripeptide murein units (uncrosslinked, middle of chain); Melibiose; L-Methionine; Molybdate; Undecaprenyl-diphospho-N-acetylmuramoyl-(N-acetylglucosamine)-L-ala-D-glu-meso-2,6-diaminopimeloyl-D-ala-D-ala; Undecaprenyl diphosphate; Methanesulfonate; NMN; Nitrite; UMP; N Ribosylnicotinamide C11H15N2O5; Nitrate; Uridine; Octanoate (n-C8:0); Phenylacetic acid; Phthiocerol dimycocerosate A (Mtb); (R)-Pantothenate.

Boundary reactions, extracellular space, both ways: Propionate (n-C3:0); Putrescine; Pyruvate; Sulfate; L-Valine; Raffinose; Urea; D-Ribose; Salmochelin-S4; Salicin; D-Sorbitol; Sulfur; Sulfoacetate; Sulfoacetate; D-tartrate; Thymidine; Trimethylamine; Trimethylamine N-oxide; Toluene; Trehalose; Uracil; Xanthosine 5'-phosphate; Xanthosine; Xylotriose; D-Xylose; Xylobiose; L-Xylulose.

Boundary reactions, cytosol, leaves the system: 4-Hydroxy-benzyl alcohol; Bis-molybdopterin guanine dinucleotide; Siroheme.